# Protein modification > phosphorylation > STE protein kinase superfamily

Organism: Magnolia biondii
Source: MapMan bin assignment (PLAZA 5.0)

Protein modification > phosphorylation > STE protein kinase superfamily > protein kinase (MAPKK) (6):
MBI16_g32016_MAGBIO, MBI16_g23846_MAGBIO, MBI05_g12575_MAGBIO, MBI14_g39542_MAGBIO, MBI19_g19340_MAGBIO, MBI04_g07006_MAGBIO

Protein modification > phosphorylation > STE protein kinase superfamily > protein kinase (MAP3K-MEKK) (12):
MBI17_g05012_MAGBIO, MBI06_g29673_MAGBIO, MBI03_g11142_MAGBIO, MBI16_g24710_MAGBIO, MBI10_g43039_MAGBIO, MBI16_g10340_MAGBIO, MBI07_g34677_MAGBIO, MBI03_g35244_MAGBIO, MBI14_g08059_MAGBIO, MBI18_g29413_MAGBIO, MBI06_g01051_MAGBIO, MBI07_g42666_MAGBIO

Protein modification > phosphorylation > STE protein kinase superfamily > protein kinase (MAP4K) (7):
MBI02_g22346_MAGBIO, MBI04_g33412_MAGBIO, MBI07_g36336_MAGBIO, MBI10_g14558_MAGBIO, MBI12_g30969_MAGBIO, MBI14_g39445_MAGBIO, MBI16_g27100_MAGBIO

Protein modification > phosphorylation > STE protein kinase superfamily > protein kinase (MAP3K-WNK) (8):
MBI04_g29483_MAGBIO, MBI04_g09486_MAGBIO, MBI16_g11552_MAGBIO, MBI03_g38524_MAGBIO, MBI10_g13032_MAGBIO, MBI04_g06928_MAGBIO, MBI04_g47832_MAGBIO, MBI01_g13084_MAGBIO

Identifier: 18.4.2
Parent bin: Protein modification > phosphorylation
Child terms with annotated genes: Protein modification > phosphorylation > STE protein kinase superfamily > protein kinase (MAPKK) (6); Protein modification > phosphorylation > STE protein kinase superfamily > protein kinase (MAP3K-MEKK) (12); Protein modification > phosphorylation > STE protein kinase superfamily > protein kinase (MAP4K) (7); Protein modification > phosphorylation > STE protein kinase superfamily > protein kinase (MAP3K-WNK) (8)
